XMP biosynthesis via de novo pathway in Echinicola soli

Class: Purine metabolism. Proteins placed by automatic annotation (unreviewed entries).

Sub-pathway: XMP from IMP
Step 1 of 1: IMP dehydrogenase (EC 1.1.1.205). Genes: guaB (FKX85_05310, A0A514CFE3)
  IMP + NAD(+) + H2O = XMP + NADH + H(+) [RHEA:11708]
